A KEGG organism pathway
Organism: Borrelia hermsii DAH (Prokaryotes > Bacteria > Spirochaetota > Borrelia)
The steps and any description are KEGG's general ones. This genome's genes are matched to them by orthology.

Reactions:
* L-Alanine <=> D-Alanine (R00401, EC 5.1.1.1). Catalysed by alanine racemase: BH0160.
* D-Alanine => D-Alanyl-D-alanine. ATP + 2 D-Alanine <=> ADP + Orthophosphate + D-Alanyl-D-alanine (R01150, EC 6.3.2.4). Catalysed by D-alanine-D-alanine ligase: BH0200.
* D-Glutamate => UDP-N-acetylmuramoyl-L-alanyl-D-glutamate. ATP + UDP-N-acetylmuramoyl-L-alanine + D-Glutamate <=> ADP + Orthophosphate + UDP-N-acetylmuramoyl-L-alanyl-D-glutamate (R02783, EC 6.3.2.9). Catalysed by UDP-N-acetylmuramoylalanine--D-glutamate ligase: BH0585.
* L-Glutamate <=> D-Glutamate (R00260, EC 5.1.1.3). Catalysed by glutamate racemase: BH0100.

Name of this pathway: D-Amino acid metabolism - Borrelia hermsii DAH
KEGG pathway bhr00470
Class: Metabolism > Metabolism of other amino acids
